Organism: Actinidia chinensis
Source: MapMan bin assignment (PLAZA 5.0)

Genes assigned to this bin (2):
- Actinidia30194
- Actinidia37847

MapMan bin: RNA biosynthesis > RNA polymerase II-dependent transcription > transcription initiation > TFIIe basal transcription factor heterodimer > subunit alpha
Identifier: 15.3.3.3.1
Parent bin: RNA biosynthesis > RNA polymerase II-dependent transcription > transcription initiation > TFIIe basal transcription factor heterodimer
